Pathway: Glycerolipid metabolism - Paraburkholderia hospita
KEGG pathway phs00561
Organism: Paraburkholderia hospita (Prokaryotes > Bacteria > Betaproteobacteria > Paraburkholderia)
Projected from a reference pathway through KEGG orthologs, so not all of it need apply to this organism.
Class: Metabolism > Lipid metabolism

[Reactions]
* 1-Acyl-sn-glycerol 3-phosphate => Phosphatidate. Phosphatidate + CoA <=> 1-Acyl-sn-glycerol 3-phosphate + Acyl-CoA (R02241, EC 2.3.1.51). Catalysed by 1-acyl-sn-glycerol-3-phosphate acyltransferase: C2L64_14015, C2L64_33315, C2L64_02250.
* 1-Acylglycerol => Glycerol. 1-Acylglycerol + H2O <=> Glycerol + Fatty acid (R01351, EC 3.1.1.23). Catalysed by acylglycerol lipase: C2L64_04205.
* Glycerol => sn-Glycerol 3-phosphate. ATP + Glycerol <=> ADP + sn-Glycerol 3-phosphate (R00847, EC 2.7.1.30). Catalysed by glycerol kinase: glpK (C2L64_02335).
* Acyl phosphate + sn-Glycerol 3-phosphate => 1-Acyl-sn-glycerol 3-phosphate. Acyl phosphate + sn-Glycerol 3-phosphate <=> 1-Acyl-sn-glycerol 3-phosphate + Orthophosphate (R12241, EC 2.3.1.275). Catalysed by acyl phosphate:glycerol-3-phosphate acyltransferase: C2L64_02905.
* 1,2-Diacyl-sn-glycerol => Phosphatidate. ATP + 1,2-Diacyl-sn-glycerol <=> ADP + Phosphatidate (R02240, EC 2.7.1.107). Catalysed by diacylglycerol kinase (ATP): C2L64_11565.
* Digalactosyl-diacylglycerol => 1,2-Diacyl-3-beta-D-galactosyl-sn-glycerol. Digalactosyl-diacylglycerol + H2O <=> 1,2-Diacyl-3-beta-D-galactosyl-sn-glycerol + D-Galactose (R04470, EC 3.2.1.22). Catalysed by alpha-galactosidase: C2L64_51555, C2L64_46520.
* 1,2-Diacyl-sn-glycerol => 1,2-Diacyl-3-alpha-D-glucosyl-sn-glycerol. UDP-glucose + 1,2-Diacyl-sn-glycerol <=> UDP + 1,2-Diacyl-3-alpha-D-glucosyl-sn-glycerol (R10850, EC 2.4.1.337). Catalysed by 1,2-diacylglycerol 3-alpha-glucosyltransferase/glucuronosyltransferase: C2L64_11560.
* Glycerone => Glycerone phosphate. Phosphoenolpyruvate + Glycerone <=> Pyruvate + Glycerone phosphate (R01012, EC 2.7.1.121). Catalysed by phosphoenolpyruvate---glycerone phosphotransferase subunit DhaK: C2L64_30380, C2L64_22965; phosphoenolpyruvate---glycerone phosphotransferase subunit DhaL: C2L64_30375, dhaL (C2L64_22960).
* D-Glyceraldehyde <=> D-Glycerate. D-Glyceraldehyde + NAD+ + H2O <=> D-Glycerate + NADH + H+ (R01752, EC 1.2.1.3). Catalysed by aldehyde dehydrogenase (NAD+): C2L64_28275, C2L64_36850, C2L64_36935, C2L64_22095, C2L64_29005, C2L64_12210, C2L64_40195, C2L64_10855, C2L64_06900, C2L64_28370, C2L64_27945.
* D-Glycerate => 2-Phospho-D-glycerate. D-Glycerate + ATP <=> 2-Phospho-D-glycerate + ADP (R08572, EC 2.7.1.165). Catalysed by glycerate 2-kinase: C2L64_08805.
* Glycerol <=> D-Glyceraldehyde. Glycerol + NADP+ <=> D-Glyceraldehyde + NADPH + H+ (R01041, EC 1.1.1.2). Catalysed by alcohol dehydrogenase (NADP+): C2L64_24335; alcohol dehydrogenase (NADP+): C2L64_27235.
* Acyl-[acyl-carrier protein] => Acyl phosphate. Acyl-[acyl-carrier protein] + Orthophosphate <=> Acyl phosphate + Acyl-carrier protein (R12240, EC 2.3.1.274). Catalysed by phosphate acyltransferase: C2L64_04585.

[Compounds on the reference map, across all species]
UDP-glucose; Acyl-CoA; sn-Glycerol 3-phosphate; D-Glucose 1-phosphate; Glycerone phosphate; Glycerol; Fatty acid; Acyl-[acyl-carrier protein]; Glycerone; 3-Phospho-D-glycerate; D-Glycerate; Phosphatidate; Triacylglycerol; D-Glyceraldehyde; 2-Phospho-D-glycerate; 1,2-Diacyl-sn-glycerol; 1-Acyl-sn-glycerol 3-phosphate; 3-Hydroxypropanal; 1-Acylglycerol; Acyl phosphate; Propane-1,3-diol; 1,2-Diacyl-3-beta-D-galactosyl-sn-glycerol; 3-D-Glucosyl-1,2-diacylglycerol; 2-Acyl-3-O-(beta-D-galactosyl)-sn-glycerol; 1,2-Diacyl-3-[3-(alpha-D-N-acetylneuraminyl)-beta-D-galactosyl]-sn-glycerol; 3-beta-D-Galactosyl-sn-glycerol; Digalactosyl-diacylglycerol; Acyl1-monogalactosyl-diacylglycerol; Diglucosyldiacylglycerol; Glycerophosphoglycoglycerolipid; Lipoteichoic acid; 1,2-Diacyl-3-alpha-D-glucosyl-sn-glycerol; alpha-Kojibiosyldiacylglycerol; UDP-6-sulfoquinovose; Sulfoquinovosyldiacylglycerol; Glycerophosphoglycoglycerolipid; Lipoteichoic acid; 1,2-Diacyl-3-O-[beta-D-galactosyl-(1->6)-beta-D-galactosyl]-sn-glycerol

[Related pathways]
* Glycolysis / Gluconeogenesis; Fatty acid degradation; Glycerophospholipid metabolism
